Cellular respiration > oxidative phosphorylation > ATP synthase complex > membrane MF0 subcomplex > subunit A6L
Cucumis sativus L., MapMan bin assignment (PLAZA 5.0)

Identifier: 2.4.6.1.6
Parent bin: Cellular respiration > oxidative phosphorylation > ATP synthase complex > membrane MF0 subcomplex

Genes assigned to this bin (2):
- CsaV3_5G016970
- CsaV3_UNG210380
